Purine nucleoside salvage in Pyrococcus horikoshii OT3

Class: Purine metabolism. Proteins placed by automatic annotation (unreviewed entries).

Member: purine-nucleoside phosphorylase (EC 2.4.2.1). Genes: PH1143 (O58891)
  a purine D-ribonucleoside + phosphate = a purine nucleobase + alpha-D-ribose 1-phosphate [RHEA:19805]
